A KEGG organism pathway
Organism: Gardnerella vaginalis HMP9231 (Prokaryotes > Bacteria > Actinomycetota > Gardnerella)
Projected from a reference pathway through KEGG orthologs, so not all of it need apply to this organism.

Reactions
Ammonia => L-Glutamine. ATP + L-Glutamate + Ammonia <=> ADP + Orthophosphate + L-Glutamine (R00253, EC 6.3.1.2). Catalysed by glutamine synthetase: glnA (HMPREF9231_1033), glnA (HMPREF9231_1121).
CO2 => HCO3-. HCO3- + H+ <=> CO2 + H2O (R10092, EC 4.2.1.1). Catalysed by carbonic anhydrase: cah (HMPREF9231_0030).

This pathway is Nitrogen metabolism - Gardnerella vaginalis HMP9231.
KEGG pathway gvh00910
Class: Metabolism > Energy metabolism
